steviol glucoside biosynthesis (rebaudioside A biosynthesis)

Organism: Salvia miltiorrhiza Bunge
Source: RedsageCyc enzyme list, placed on PMN pathways by enzyme name (computationally predicted pathway/genome database)

Identifier: PWY-7071
Pathway class: Diterpenoid Biosynthesis
Evidence in the reference record: computational

Summary (from the reference record of this pathway):
Steviol glucosides are the sweet principles found in Stevia rebaundiana and are worldwide increasingly used as natural, low-calorie sweeteners that substitute for sucrose to counteract growing incidence of obesity and diabetes. Stevioside has been reported to be 300 times sweeter than sucrose [PMID 18556105]. The main steviol glucosides stevioside and rebaudioside A are also thermostable making them suitable for use in cooked foods. Because of the extensive use of steviol glucosides in human health and food these compounds have been thoroughly investigated and found to be neither genotoxic [PMID 19427890] [PMID 18556105] nor carcinogen or toxic in reproduction processes and have been approved for diabetes patients [PMID 22492420] [PMID 18555575] [PMID 14561506]. Steviol glucosides have also been reported to be effective in various in vitro anticancer tests acting as chemopreventive agents for chemical carcinogenesis [PMID 19131254] and offer therapeutic benefits through anti-inflammatory and immunomodulatory actions [PMID 19000919]. The steviol glucosides have been found to be efficient scavengers of reactive oxygen species (ROS) indicating their involvement in the antioxidant defense strategy of plants to thwart oxidative stress [PMID 21043580]. All the glucosidic derivatives of steviol (see steviol biosynthesis) shown in the steviol glucoside biosynthesis (rebaudioside A biosynthesis) have been detected in varying amounts in Stevia rebaundiana [PMID 21417451] [PMID 20102764]. Three out of four UDP glucosyltransferases involved in the steviol glucoside biosynthesis have been isolated from EST collections and shown to regio-selectively glucosylate multiple steps in the pathway [PMID 15610349] [PMID 16667943] [PMID 7646064]. The recombinant UTG85C2 glucosylated the C-13 hydroxyl group catalyzing the conversion of steviol to steviolmonoside [PMID 15610349] and was also capable to act in tandem with an endogenous Arabidopsis enzyme to glucosylate 19-O-β-glucopyranosyl-steviol forming rubusoside [PMID 16786291]. UTG74G1 acted on the C-19-hydroxyl of the C-4 carboxyl group catalyzing the formation of the corresponding glucosyl esters. UTG74G1 exhibited multiple glucosylation activities towards steviol forming 19-O-β-glucopyranosyl-steviol, steviolmonoside resulting in rubusoside synthesis and the glucosylation of steviolbioside producing stevioside [PMID 15610349]. The last characterized UTG, i.e. UTG76G1 was shown to transfer glucose to the C-2' and C-3' of the 13-O-glucose and catalyzed the glucosylation of steviolbioside forming rebaudioside B, and stevioside resulting in the production of rebaudioside A. The remaining fourth, and so far unidentified UGT is thought to be involved in the glucosylation of steviolmonoside producing steviolbioside and rubusoside glucosylation which would form stevioside [PMID 15610349]. The main route from steviol towards rebaudioside A based on the existing biochemical data has been proposed to be steviol to steviolmonoside, steviolbioside, stevioside and finally rebaudioside A. Steviobioside seems to be an common intermediate of two routes leading to rebaudioside A, one via stevioside and the other having rebaudioside B as intermediate [PMID 15610349]. Based on the correlation of transcripts and steviol glucoside accumulation the entry reaction catalyzed by UTG85C2 has been proposed to be the rate-limiting step of the pathway [PMID 21477883].

Reaction steps:
1. steviol + UDP-α-D-glucose => 19-O-β-glucopyranosyl-steviol + UDP + H+ (EC 2.4.1; RXN-13520)
   no enzyme is linked to this step in the database
2. steviol + UDP-α-D-glucose => steviolmonoside + UDP + H+ (EC 2.4.1; RXN-13511)
   no enzyme is linked to this step in the database
3. steviolmonoside + UDP-α-D-glucose => steviolbioside + UDP + H+ (EC 2.4.1; RXN-13513)
   no enzyme is linked to this step in the database
4. steviolbioside + UDP-α-D-glucose => rebaudioside B + UDP + H+ (EC 2.4.1; RXN-13516)
   enzyme: steviolbioside 3'-O-UDP glucosyltransferase, encoded by SMIL_00006057
5. rebaudioside B + UDP-α-D-glucose => rebaudioside A + UDP + H+ (EC 2.4.1; RXN-13518)
   no enzyme is linked to this step in the database
6. steviolmonoside + UDP-α-D-glucose => rubusoside + UDP + H+ (EC 2.4.1; RXN-13512)
   no enzyme is linked to this step in the database
   follows step 2
7. 19-O-β-glucopyranosyl-steviol + UDP-α-D-glucose => rubusoside + UDP + H+ (EC 2.4.1; RXN-13521)
   no enzyme is linked to this step in the database
   follows step 1
8. rubusoside + UDP-α-D-glucose => stevioside + UDP + H+ (EC 2.4.1; RXN-13515)
   no enzyme is linked to this step in the database
   follows step 6
9. steviolbioside + UDP-α-D-glucose => stevioside + UDP + H+ (EC 2.4.1; RXN-13514)
   no enzyme is linked to this step in the database
   follows step 3
10. stevioside + UDP-α-D-glucose => rebaudioside A + UDP + H+ (EC 2.4.1; RXN-13517)
   enzyme: stevioside 3'-O-UDP glucosyltransferase, encoded by SMIL_00006057
   follows step 8

Genes (1): SMIL_00006057
